Glycine and Serine Metabolism in Desulfovibrio oxyclinae DSM 11498
Subsystem of EMBL GEMs Desulfovibrio oxyclinae DSM 11498, a genome-scale metabolic model of Desulfovibrio oxyclinae DSM 11498. It holds 9 reactions and 8 genes.
The model file names no subsystems; reactions are grouped by the subsystem or pathway that their identifiers have in BiGG, VMH, KEGG or MetaCyc, so a group may be only a fragment of its pathway.

reaction | equation | compartment | EC | gene rule | PMID
D-serine dehydrogenase | NADP+ + D-Serine ⇌ 2-Aminomalonate semialdehyde + H+ + NADPH | cytosol | - | WP_018124457.1 | -
L-serine dehydrogenase | NADP+ + L-Serine ⇌ 2-Aminomalonate semialdehyde + H+ + NADPH | cytosol | 1.1.1.276 | WP_018124457.1 | -
Phosphoglycerate dehydrogenase | 3-Phospho-D-glycerate + NAD+ → 3-Phosphohydroxypyruvate + H+ + NADH | cytosol | 1.1.1.95 | - | -
Phosphoserine transaminase | 3-Phosphohydroxypyruvate + L-Glutamate → 2-Oxoglutarate + O-Phospho-L-serine | cytosol | 2.6.1.52 | WP_018123211.1 | -
Phosphoserine phosphatase (L-serine) | H2O + O-Phospho-L-serine → Phosphate + L-Serine | cytosol | 3.1.3.3 | WP_018125890.1 | -
Glycine hydroxymethyltransferase, reversible | L-Serine + 5,6,7,8-Tetrahydrofolate ⇌ Glycine + H2O + 5,10-Methylenetetrahydrofolate | cytosol | 2.1.2.1 | WP_018125976.1 | -
Glycine C-acetyltransferase | Acetyl-CoA + Glycine ⇌ L-2-Amino-3-oxobutanoate + CoA | cytosol | 2.3.1.37 | WP_018125114.1 | -
L-serine deaminase | L-Serine → Ammonium + Pyruvate | cytosol | 4.3.1.19 | WP_018124080.1 or WP_040372780.1 | -
L-threonine dehydrogenase | NAD+ + L-Threonine → L-2-Amino-3-oxobutanoate + H+ + NADH | cytosol | 1.1.1.103 | WP_026167564.1 | -

Genes: WP_018124457.1, WP_018125976.1, WP_018125114.1, WP_018123211.1, WP_018125890.1, WP_018124080.1, WP_040372780.1, WP_026167564.1